Organism: Paraurantiacibacter namhicola. Proteins placed by automatic annotation (unreviewed entries).

Sub-pathway: GDP-L-fucose from GDP-alpha-D-mannose
Step 2 of 2: GDP-L-fucose synthase (EC 1.1.1.271). Genes: fcl (A6F65_00593, A0A1C7D630)
  GDP-beta-L-fucose + NADP(+) = GDP-4-dehydro-alpha-D-rhamnose + NADPH + H(+) [RHEA:18885]

Pathway: GDP-L-fucose biosynthesis via de novo pathway (nucleotide-sugar biosynthesis) in Paraurantiacibacter namhicola.
